Shoot gravitropism: development, growth, and architecture of shoot in response to gravity

Organism: Digitaria exilis
Source: Plant Reactome R-DEX-9924422; GO: gravitropism (GO:0009630)

Inferred computationally, by protein orthology, from the curated rice pathway; names of forms and residue numbers follow that pathway's proteins.

Parent pathway: Gravitropism under normal or artificial gravity environments
Sub-pathways:
- Gravity sensing and statolith sedimentation
- Strigolactone signaling
- Strigolactone-mediated axillary bud dormancy and suppression of tillering
- Shoot (tiller) formation and regulation of tiller angle
- Regulation of lemma joint development and leaf angle by cytokinin

Genes (sub-pathways included) (61): Dexi1A01G0009560, Dexi1A01G0024320, Dexi1B01G0009180, Dexi1B01G0023360, Dexi2A01G0031260, Dexi2B01G0022580, Dexi2B01G0030160, Dexi3A01G0000230, Dexi3A01G0020720, Dexi3B01G0000200, Dexi3B01G0021250, Dexi4A01G0002670, Dexi4A01G0003860, Dexi4A01G0014150, Dexi4A01G0015060, Dexi4A01G0019690, Dexi4A01G0022810, Dexi4B01G0002580, Dexi4B01G0003970, Dexi4B01G0014130, Dexi4B01G0015120, Dexi4B01G0019210, Dexi5A01G0002680, Dexi5A01G0004010, Dexi5A01G0011230, Dexi5A01G0013630, Dexi5A01G0024390, Dexi5A01G0026740, Dexi5A01G0026750, Dexi5B01G0002730, Dexi5B01G0011520, Dexi5B01G0022380, Dexi5B01G0024610, Dexi5B01G0026970, Dexi5B01G0026980, Dexi6A01G0005010, Dexi6B01G0004660, Dexi6B01G0016600, Dexi7A01G0014610, Dexi7A01G0014750, Dexi7B01G0015490, Dexi7B01G0015600, Dexi8A01G0000190, Dexi8A01G0010180, Dexi8B01G0000200, Dexi8B01G0009120, Dexi9A01G0011820, Dexi9A01G0020270, Dexi9A01G0028930, Dexi9A01G0037040, Dexi9A01G0037700, Dexi9A01G0041070, Dexi9A01G0043820, Dexi9A01G0044150, Dexi9B01G0019800, Dexi9B01G0027790, Dexi9B01G0035870, Dexi9B01G0036630, Dexi9B01G0040180, Dexi9B01G0043030, Dexi9B01G0043450